DTMP biosynthesis via salvage pathway in Marivivens niveibacter

Class: Pyrimidine metabolism. Proteins placed by automatic annotation (unreviewed entries).

Sub-pathway: dTMP from thymine
Step 1 of 2: thymidine phosphorylase (EC 2.4.2.4); pyrimidine-nucleoside phosphorylase (EC 2.4.2.2). Genes: deoA (BVC71_10130, A0A251WXF7)
  thymidine + phosphate = 2-deoxy-alpha-D-ribose 1-phosphate + thymine [RHEA:16037]
